Pathway: Tryptophan metabolism - Streptomyces griseoaurantiacus
KEGG pathway sgrs00380
Organism: Streptomyces griseoaurantiacus (Prokaryotes > Bacteria > Actinomycetota > Streptomyces)
Projected from a reference pathway through KEGG orthologs, so not all of it need apply to this organism.
Only part of this genome's gene assignments is listed here.
Class: Metabolism > Amino acid metabolism

Reactions
3-Hydroxy-L-kynurenine => 3-Hydroxyanthranilate. 3-Hydroxy-L-kynurenine + H2O <=> 3-Hydroxyanthranilate + L-Alanine (R02668, EC 3.7.1.3). Catalysed by kynureninase: kynU (V9K83_15095).
3-Hydroxyanthranilate => Cinnavalininate. 2 3-Hydroxyanthranilate + 4 Oxygen <=> Cinnavalininate + 2 Superoxide + 2 Hydrogen peroxide + 2 H+ (R02670, EC 1.11.1.21, 1.11.1.6). Catalysed by catalase: V9K83_04465, V9K83_10725; catalase-peroxidase: katG (V9K83_28885).
Indole-3-acetaldehyde => Indole-3-acetate. Indole-3-acetaldehyde + NAD+ + H2O <=> Indole-3-acetate + NADH + H+ (R02678, EC 1.2.1.3). Catalysed by aldehyde dehydrogenase (NAD+): V9K83_04135, V9K83_12170.
L-Formylkynurenine => Formylanthranilate. L-Formylkynurenine + H2O <=> Formylanthranilate + L-Alanine (R03936, EC 3.7.1.3). Catalysed by kynureninase: kynU.
L-Kynurenine => Anthranilate. L-Kynurenine + H2O <=> Anthranilate + L-Alanine (R00987, EC 3.7.1.3). Catalysed by kynureninase: kynU.
2-Oxoadipate => Glutaryl-CoA. 2-Oxoadipate + CoA + NAD+ <=> Glutaryl-CoA + CO2 + NADH + H+ (R01933, EC 1.2.1.-). Catalysed by dihydrolipoyl dehydrogenase: lpdA (V9K83_24035).
Crotonoyl-CoA => (S)-3-Hydroxybutanoyl-CoA. (S)-3-Hydroxybutanoyl-CoA <=> Crotonoyl-CoA + H2O (R03026, EC 4.2.1.17). Catalysed by enoyl-CoA hydratase: V9K83_09335.
5-Hydroxyindoleacetaldehyde => 5-Hydroxyindoleacetate. 5-Hydroxyindoleacetaldehyde + NAD+ + H2O <=> 5-Hydroxyindoleacetate + H+ + NADH (R04903, EC 1.2.1.3). Catalysed by aldehyde dehydrogenase (NAD+): V9K83_04135, V9K83_12170.
